Organism: Salvia bowleyana
Source: MapMan bin assignment (PLAZA 5.0)

Genes assigned to this bin (1):
- SalBow3G4330

MapMan bin: Carbohydrate metabolism > starch metabolism > degradation > dephosphorylation > phosphoglucan phosphatase (LSF2)
Identifier: 3.2.3.2.2
Parent bin: Carbohydrate metabolism > starch metabolism > degradation > dephosphorylation
